ecModel_batch_curated (Yeast-Species-GEMs, ec_Naumovozyma_castellii_GEM): Glycerolipid metabolism (part 1 of 4)
Organism: Naumovozyma castellii
478 reactions and 27 genes.

1. aldehyde dehydrogenase (2-methylbutanol, NADP), EC 1.1.1.-, 1.1.1.2
   2-methylbutanal + H+ + NADPH → 2-methylbutanol + NADP(+)  (cytoplasm)
   Genes: NCAS0C03020 or NCAS0D01220 or G0VJ37_NAUCC

2. aldehyde dehydrogenase (acetaldehyde, NADP), EC 1.2.1.4
   acetaldehyde + H2O + NADP(+) → acetate + 2 H+ + NADPH  (cytoplasm)
   Genes: G0VCK2_NAUCC or G0VJM5_NAUCC or G0VFZ0_NAUCC

3. aldehyde dehydrogenase (indole-3-acetaldehyde, NADP), EC 1.2.1.4
   H2O + indol-3-ylacetaldehyde + NADP(+) → 2 H+ + indole-3-acetate + NADPH  (cytoplasm)
   Genes: G0VCK2_NAUCC or G0VJM5_NAUCC or G0VFZ0_NAUCC

4. glycerol dehydrogenase (NADP-dependent), EC 1.1.1.156
   glycerol + NADP(+) → glycerone + H+ + NADPH  (cytoplasm)
   Genes: G0VJ37_NAUCC

5. aldehyde dehydrogenase (2-phenylethanol, NADP), EC 1.1.1.2
   H+ + NADPH + phenylacetaldehyde → 2-phenylethanol + NADP(+)  (cytoplasm)
   Genes: NCAS0C03020 or NCAS0D01220

6. aldehyde dehydrogenase (acetylaldehyde, NAD), EC 1.2.1.5
   acetaldehyde + H2O + NAD → acetate + 2 H+ + NADH  (mitochondrion)
   Genes: G0VCK2_NAUCC or G0VJM5_NAUCC or G0VFZ0_NAUCC

7. aldehyde dehydrogenase (acetylaldehyde, NADP), EC 1.2.1.5
   acetaldehyde + H2O + NADP(+) → acetate + 2 H+ + NADPH  (mitochondrion)
   Genes: G0VCK2_NAUCC or G0VJM5_NAUCC or G0VFZ0_NAUCC

8. aldehyde dehydrogenase (indole-3-acetaldehyde, NAD), EC 1.2.1.5
   H2O + indol-3-ylacetaldehyde + NAD → 2 H+ + indole-3-acetate + NADH  (mitochondrion)
   Genes: G0VCK2_NAUCC or G0VJM5_NAUCC or G0VFZ0_NAUCC

9. aldehyde dehydrogenase (indole-3-acetaldehyde, NADP), EC 1.2.1.5
   H2O + indol-3-ylacetaldehyde + NADP(+) → 2 H+ + indole-3-acetate + NADPH  (mitochondrion)
   Genes: G0VCK2_NAUCC or G0VJM5_NAUCC or G0VFZ0_NAUCC

10. aldehyde dehydrogenase (isoamyl alcohol, NADP), EC 1.1.1.2
   3-methylbutanal + H+ + NADPH → isoamylol + NADP(+)  (cytoplasm)
   Genes: NCAS0C03020 or NCAS0D01220

11. aldehyde dehydrogenase (isobutyl alcohol, NADP), EC 1.1.1.2
   H+ + isobutyraldehyde + NADPH → isobutanol + NADP(+)  (cytoplasm)
   Genes: NCAS0C03020 or NCAS0D01220

12. Aminobutyraldehyde dehydrogenase, EC 1.2.1.5
   4-aminobutanal + H2O + NAD → gamma-aminobutyrate + 2 H+ + NADH  (mitochondrion)
   Genes: G0VCK2_NAUCC or G0VJM5_NAUCC or G0VFZ0_NAUCC

13. glycerol-3-phosphate acyltransferase (16:0), ER membrane, EC 2.3.1.15, 2.3.1.42
   palmitoyl-CoA + glycerol 3-phosphate → CoA + 1-acyl-sn-glycerol 3-phosphate (16:0)  (endoplasmic reticulum membrane)
   Genes: G0VA35_NAUCC or G0VDG7_NAUCC

14. 1-acyl-sn-glycerol-3-phosphate acyltransferase (1-16:0, 2-16:1), ER membrane, EC 2.3.1.23, 2.3.1.51
   palmitoleoyl-CoA(4-) + 1-acyl-sn-glycerol 3-phosphate (16:0) → CoA + phosphatidate (1-16:0, 2-16:1)  (endoplasmic reticulum membrane)
   Genes: G0VG98_NAUCC

15. PA phosphatase (1-16:0, 2-16:1), ER membrane, EC 3.1.3.4
   H2O + phosphatidate (1-16:0, 2-16:1) → phosphate + diglyceride (1-16:0, 2-16:1)  (endoplasmic reticulum membrane)
   Genes: G0VDN5_NAUCC

16. diacylglycerol acyltransferase (1-16:0, 2-16:1, 3-16:0), ER membrane, EC 2.3.1.20, 2.3.1.22, 2.3.1.26
   palmitoyl-CoA + diglyceride (1-16:0, 2-16:1) → CoA + triglyceride (1-16:0, 2-16:1, 3-16:0)  (endoplasmic reticulum membrane)
   Genes: G0V6C4_NAUCC or G0VBC1_NAUCC or G0VEN2_NAUCC

17. diacylglycerol acyltransferase (1-16:0, 2-16:1, 3-16:1), ER membrane, EC 2.3.1.20, 2.3.1.22, 2.3.1.26
   palmitoleoyl-CoA(4-) + diglyceride (1-16:0, 2-16:1) → CoA + triglyceride (1-16:0, 2-16:1, 3-16:1)  (endoplasmic reticulum membrane)
   Genes: G0V6C4_NAUCC or G0VBC1_NAUCC or G0VEN2_NAUCC

18. PE (1-16:0, 2-16:1) diacylglycerol (1-16:0, 2-16:1) acyltransferase, ER membrane (reversible), EC 2.3.1.158
   triglyceride (1-16:0, 2-16:1, 3-16:1) + 1-acylglycerophosphoethanolamine (16:0) → diglyceride (1-16:0, 2-16:1) + phosphatidylethanolamine (1-16:0, 2-16:1)  (endoplasmic reticulum membrane)
   Genes: G0VHV1_NAUCC

19. diacylglycerol acyltransferase (1-16:0, 2-16:1, 3-18:0), ER membrane, EC 2.3.1.20, 2.3.1.22, 2.3.1.26
   stearoyl-CoA + diglyceride (1-16:0, 2-16:1) → CoA + triglyceride (1-16:0, 2-16:1, 3-18:0)  (endoplasmic reticulum membrane)
   Genes: G0V6C4_NAUCC or G0VBC1_NAUCC or G0VEN2_NAUCC

20. diacylglycerol acyltransferase (1-16:0, 2-16:1, 3-18:1), ER membrane, EC 2.3.1.20, 2.3.1.22, 2.3.1.26
   oleoyl-CoA + diglyceride (1-16:0, 2-16:1) → CoA + triglyceride (1-16:0, 2-16:1, 3-18:1)  (endoplasmic reticulum membrane)
   Genes: G0V6C4_NAUCC or G0VBC1_NAUCC or G0VEN2_NAUCC

21. PE (1-16:0, 2-18:1) diacylglycerol (1-16:0, 2-16:1) acyltransferase, ER membrane (reversible), EC 2.3.1.158
   triglyceride (1-16:0, 2-16:1, 3-18:1) + 1-acylglycerophosphoethanolamine (16:0) → diglyceride (1-16:0, 2-16:1) + phosphatidylethanolamine (1-16:0, 2-18:1)  (endoplasmic reticulum membrane)
   Genes: G0VHV1_NAUCC

22. PE (1-16:0, 2-16:1) diacylglycerol (1-16:0, 2-16:1) acyltransferase, ER membrane, EC 2.3.1.158
   diglyceride (1-16:0, 2-16:1) + phosphatidylethanolamine (1-16:0, 2-16:1) → triglyceride (1-16:0, 2-16:1, 3-16:1) + 1-acylglycerophosphoethanolamine (16:0)  (endoplasmic reticulum membrane)
   Genes: G0VHV1_NAUCC

23. PE (1-16:1, 2-16:1) diacylglycerol (1-16:0, 2-16:1) acyltransferase, ER membrane (reversible), EC 2.3.1.158
   triglyceride (1-16:0, 2-16:1, 3-16:1) + 1-acylglycerophosphoethanolamine (16:1) → diglyceride (1-16:0, 2-16:1) + phosphatidylethanolamine (1-16:1, 2-16:1)  (endoplasmic reticulum membrane)
   Genes: G0VHV1_NAUCC

24. PE (1-16:1, 2-16:1) diacylglycerol (1-16:0, 2-16:1) acyltransferase, ER membrane, EC 2.3.1.158
   diglyceride (1-16:0, 2-16:1) + phosphatidylethanolamine (1-16:1, 2-16:1) → triglyceride (1-16:0, 2-16:1, 3-16:1) + 1-acylglycerophosphoethanolamine (16:1)  (endoplasmic reticulum membrane)
   Genes: G0VHV1_NAUCC

25. PE (1-18:0, 2-16:1) diacylglycerol (1-16:0, 2-16:1) acyltransferase, ER membrane (reversible), EC 2.3.1.158
   triglyceride (1-16:0, 2-16:1, 3-16:1) + 1-acylglycerophosphoethanolamine (18:0) → diglyceride (1-16:0, 2-16:1) + phosphatidylethanolamine (1-18:0, 2-16:1)  (endoplasmic reticulum membrane)
   Genes: G0VHV1_NAUCC

26. PE (1-18:0, 2-16:1) diacylglycerol (1-16:0, 2-16:1) acyltransferase, ER membrane, EC 2.3.1.158
   diglyceride (1-16:0, 2-16:1) + phosphatidylethanolamine (1-18:0, 2-16:1) → triglyceride (1-16:0, 2-16:1, 3-16:1) + 1-acylglycerophosphoethanolamine (18:0)  (endoplasmic reticulum membrane)
   Genes: G0VHV1_NAUCC

27. PE (1-18:1, 2-16:1) diacylglycerol (1-16:0, 2-16:1) acyltransferase, ER membrane (reversible), EC 2.3.1.158
   triglyceride (1-16:0, 2-16:1, 3-16:1) + 1-acylglycerophosphoethanolamine (18:1) → diglyceride (1-16:0, 2-16:1) + phosphatidylethanolamine (1-18:1, 2-16:1)  (endoplasmic reticulum membrane)
   Genes: G0VHV1_NAUCC

28. PE (1-18:1, 2-16:1) diacylglycerol (1-16:0, 2-16:1) acyltransferase, ER membrane, EC 2.3.1.158
   diglyceride (1-16:0, 2-16:1) + phosphatidylethanolamine (1-18:1, 2-16:1) → triglyceride (1-16:0, 2-16:1, 3-16:1) + 1-acylglycerophosphoethanolamine (18:1)  (endoplasmic reticulum membrane)
   Genes: G0VHV1_NAUCC

29. PC (1-16:0, 2-16:1) diacylglycerol (1-16:0, 2-16:1) acyltransferase, ER membrane (reversible), EC 2.3.1.158
   triglyceride (1-16:0, 2-16:1, 3-16:1) + 1-acylglycerophosphocholine (16:0) → diglyceride (1-16:0, 2-16:1) + phosphatidylcholine (1-16:0, 2-16:1)  (endoplasmic reticulum membrane)
   Genes: G0VHV1_NAUCC

30. PE (1-16:0, 2-18:1) diacylglycerol (1-16:0, 2-16:1) acyltransferase, ER membrane, EC 2.3.1.158
   diglyceride (1-16:0, 2-16:1) + phosphatidylethanolamine (1-16:0, 2-18:1) → triglyceride (1-16:0, 2-16:1, 3-18:1) + 1-acylglycerophosphoethanolamine (16:0)  (endoplasmic reticulum membrane)
   Genes: G0VHV1_NAUCC

31. PE (1-16:1, 2-18:1) diacylglycerol (1-16:0, 2-16:1) acyltransferase, ER membrane (reversible), EC 2.3.1.158
   triglyceride (1-16:0, 2-16:1, 3-18:1) + 1-acylglycerophosphoethanolamine (16:1) → diglyceride (1-16:0, 2-16:1) + phosphatidylethanolamine (1-16:1, 2-18:1)  (endoplasmic reticulum membrane)
   Genes: G0VHV1_NAUCC

32. PE (1-16:1, 2-18:1) diacylglycerol (1-16:0, 2-16:1) acyltransferase, ER membrane, EC 2.3.1.158
   diglyceride (1-16:0, 2-16:1) + phosphatidylethanolamine (1-16:1, 2-18:1) → triglyceride (1-16:0, 2-16:1, 3-18:1) + 1-acylglycerophosphoethanolamine (16:1)  (endoplasmic reticulum membrane)
   Genes: G0VHV1_NAUCC

33. PE (1-18:0, 2-18:1) diacylglycerol (1-16:0, 2-16:1) acyltransferase, ER membrane (reversible), EC 2.3.1.158
   triglyceride (1-16:0, 2-16:1, 3-18:1) + 1-acylglycerophosphoethanolamine (18:0) → diglyceride (1-16:0, 2-16:1) + phosphatidylethanolamine (1-18:0, 2-18:1)  (endoplasmic reticulum membrane)
   Genes: G0VHV1_NAUCC

34. PE (1-18:0, 2-18:1) diacylglycerol (1-16:0, 2-16:1) acyltransferase, ER membrane, EC 2.3.1.158
   diglyceride (1-16:0, 2-16:1) + phosphatidylethanolamine (1-18:0, 2-18:1) → triglyceride (1-16:0, 2-16:1, 3-18:1) + 1-acylglycerophosphoethanolamine (18:0)  (endoplasmic reticulum membrane)
   Genes: G0VHV1_NAUCC

35. PE (1-18:1, 2-18:1) diacylglycerol (1-16:0, 2-16:1) acyltransferase, ER membrane (reversible), EC 2.3.1.158
   triglyceride (1-16:0, 2-16:1, 3-18:1) + 1-acylglycerophosphoethanolamine (18:1) → diglyceride (1-16:0, 2-16:1) + phosphatidylethanolamine (1-18:1, 2-18:1)  (endoplasmic reticulum membrane)
   Genes: G0VHV1_NAUCC

36. PE (1-18:1, 2-18:1) diacylglycerol (1-16:0, 2-16:1) acyltransferase, ER membrane, EC 2.3.1.158
   diglyceride (1-16:0, 2-16:1) + phosphatidylethanolamine (1-18:1, 2-18:1) → triglyceride (1-16:0, 2-16:1, 3-18:1) + 1-acylglycerophosphoethanolamine (18:1)  (endoplasmic reticulum membrane)
   Genes: G0VHV1_NAUCC

37. PC (1-16:0, 2-18:1) diacylglycerol (1-16:0, 2-16:1) acyltransferase, ER membrane (reversible), EC 2.3.1.158
   triglyceride (1-16:0, 2-16:1, 3-18:1) + 1-acylglycerophosphocholine (16:0) → diglyceride (1-16:0, 2-16:1) + phosphatidylcholine (1-16:0, 2-18:1)  (endoplasmic reticulum membrane)
   Genes: G0VHV1_NAUCC

38. PC (1-16:0, 2-16:1) diacylglycerol (1-16:0, 2-16:1) acyltransferase, ER membrane, EC 2.3.1.158
   diglyceride (1-16:0, 2-16:1) + phosphatidylcholine (1-16:0, 2-16:1) → triglyceride (1-16:0, 2-16:1, 3-16:1) + 1-acylglycerophosphocholine (16:0)  (endoplasmic reticulum membrane)
   Genes: G0VHV1_NAUCC

39. PC (1-16:1, 2-16:1) diacylglycerol (1-16:0, 2-16:1) acyltransferase, ER membrane (reversible), EC 2.3.1.158
   triglyceride (1-16:0, 2-16:1, 3-16:1) + 1-acylglycerophosphocholine (16:1) → diglyceride (1-16:0, 2-16:1) + phosphatidylcholine (1-16:1, 2-16:1)  (endoplasmic reticulum membrane)
   Genes: G0VHV1_NAUCC

40. PC (1-16:1, 2-16:1) diacylglycerol (1-16:0, 2-16:1) acyltransferase, ER membrane, EC 2.3.1.158
   diglyceride (1-16:0, 2-16:1) + phosphatidylcholine (1-16:1, 2-16:1) → triglyceride (1-16:0, 2-16:1, 3-16:1) + 1-acylglycerophosphocholine (16:1)  (endoplasmic reticulum membrane)
   Genes: G0VHV1_NAUCC

41. PC (1-18:0, 2-16:1) diacylglycerol (1-16:0, 2-16:1) acyltransferase, ER membrane (reversible), EC 2.3.1.158
   triglyceride (1-16:0, 2-16:1, 3-16:1) + 1-acylglycerophosphocholine (18:0) → diglyceride (1-16:0, 2-16:1) + phosphatidylcholine (1-18:0, 2-16:1)  (endoplasmic reticulum membrane)
   Genes: G0VHV1_NAUCC

42. PC (1-18:0, 2-16:1) diacylglycerol (1-16:0, 2-16:1) acyltransferase, ER membrane, EC 2.3.1.158
   diglyceride (1-16:0, 2-16:1) + phosphatidylcholine (1-18:0, 2-16:1) → triglyceride (1-16:0, 2-16:1, 3-16:1) + 1-acylglycerophosphocholine (18:0)  (endoplasmic reticulum membrane)
   Genes: G0VHV1_NAUCC

43. PC (1-18:1, 2-16:1) diacylglycerol (1-16:0, 2-16:1) acyltransferase, ER membrane (reversible), EC 2.3.1.158
   triglyceride (1-16:0, 2-16:1, 3-16:1) + 1-acylglycerophosphocholine (18:1) → diglyceride (1-16:0, 2-16:1) + phosphatidylcholine (1-18:1, 2-16:1)  (endoplasmic reticulum membrane)
   Genes: G0VHV1_NAUCC

44. PC (1-18:1, 2-16:1) diacylglycerol (1-16:0, 2-16:1) acyltransferase, ER membrane, EC 2.3.1.158
   diglyceride (1-16:0, 2-16:1) + phosphatidylcholine (1-18:1, 2-16:1) → triglyceride (1-16:0, 2-16:1, 3-16:1) + 1-acylglycerophosphocholine (18:1)  (endoplasmic reticulum membrane)
   Genes: G0VHV1_NAUCC

45. PC (1-18:1, 2-18:1) diacylglycerol (1-16:0, 2-16:1) acyltransferase, ER membrane (reversible), EC 2.3.1.158
   triglyceride (1-16:0, 2-16:1, 3-18:1) + 1-acylglycerophosphocholine (18:1) → diglyceride (1-16:0, 2-16:1) + phosphatidylcholine (1-18:1, 2-18:1)  (endoplasmic reticulum membrane)
   Genes: G0VHV1_NAUCC

46. PC (1-16:0, 2-18:1) diacylglycerol (1-16:0, 2-16:1) acyltransferase, ER membrane, EC 2.3.1.158
   diglyceride (1-16:0, 2-16:1) + phosphatidylcholine (1-16:0, 2-18:1) → triglyceride (1-16:0, 2-16:1, 3-18:1) + 1-acylglycerophosphocholine (16:0)  (endoplasmic reticulum membrane)
   Genes: G0VHV1_NAUCC

47. PC (1-16:1, 2-18:1) diacylglycerol (1-16:0, 2-16:1) acyltransferase, ER membrane (reversible), EC 2.3.1.158
   triglyceride (1-16:0, 2-16:1, 3-18:1) + 1-acylglycerophosphocholine (16:1) → diglyceride (1-16:0, 2-16:1) + phosphatidylcholine (1-16:1, 2-18:1)  (endoplasmic reticulum membrane)
   Genes: G0VHV1_NAUCC

48. PC (1-16:1, 2-18:1) diacylglycerol (1-16:0, 2-16:1) acyltransferase, ER membrane, EC 2.3.1.158
   diglyceride (1-16:0, 2-16:1) + phosphatidylcholine (1-16:1, 2-18:1) → triglyceride (1-16:0, 2-16:1, 3-18:1) + 1-acylglycerophosphocholine (16:1)  (endoplasmic reticulum membrane)
   Genes: G0VHV1_NAUCC

49. PC (1-18:0, 2-18:1) diacylglycerol (1-16:0, 2-16:1) acyltransferase, ER membrane (reversible), EC 2.3.1.158
   triglyceride (1-16:0, 2-16:1, 3-18:1) + 1-acylglycerophosphocholine (18:0) → diglyceride (1-16:0, 2-16:1) + phosphatidylcholine (1-18:0, 2-18:1)  (endoplasmic reticulum membrane)
   Genes: G0VHV1_NAUCC

50. PC (1-18:0, 2-18:1) diacylglycerol (1-16:0, 2-16:1) acyltransferase, ER membrane, EC 2.3.1.158
   diglyceride (1-16:0, 2-16:1) + phosphatidylcholine (1-18:0, 2-18:1) → triglyceride (1-16:0, 2-16:1, 3-18:1) + 1-acylglycerophosphocholine (18:0)  (endoplasmic reticulum membrane)
   Genes: G0VHV1_NAUCC

51. PC (1-18:0, 2-16:1) diacylglycerol (1-16:1, 2-16:1) acyltransferase, ER membrane (reversible), EC 2.3.1.158
   triglyceride (1-16:1, 2-16:1, 3-16:1) + 1-acylglycerophosphocholine (18:0) → diglyceride (1-16:1, 2-16:1) + phosphatidylcholine (1-18:0, 2-16:1)  (endoplasmic reticulum membrane)
   Genes: G0VHV1_NAUCC

52. diacylglycerol acyltransferase (1-16:1, 2-16:1, 3-16:0), ER membrane, EC 2.3.1.20, 2.3.1.22, 2.3.1.26
   palmitoyl-CoA + diglyceride (1-16:1, 2-16:1) → CoA + triglyceride (1-16:1, 2-16:1, 3-16:0)  (endoplasmic reticulum membrane)
   Genes: G0V6C4_NAUCC or G0VBC1_NAUCC or G0VEN2_NAUCC

53. diacylglycerol acyltransferase (1-16:1, 2-16:1, 3-16:1), ER membrane, EC 2.3.1.20, 2.3.1.22, 2.3.1.26
   palmitoleoyl-CoA(4-) + diglyceride (1-16:1, 2-16:1) → CoA + triglyceride (1-16:1, 2-16:1, 3-16:1)  (endoplasmic reticulum membrane)
   Genes: G0V6C4_NAUCC or G0VBC1_NAUCC or G0VEN2_NAUCC

54. PE (1-16:0, 2-16:1) diacylglycerol (1-16:1, 2-16:1) acyltransferase, ER membrane (reversible), EC 2.3.1.158
   triglyceride (1-16:1, 2-16:1, 3-16:1) + 1-acylglycerophosphoethanolamine (16:0) → diglyceride (1-16:1, 2-16:1) + phosphatidylethanolamine (1-16:0, 2-16:1)  (endoplasmic reticulum membrane)
   Genes: G0VHV1_NAUCC

55. diacylglycerol acyltransferase (1-16:1, 2-16:1, 3-18:0), ER membrane, EC 2.3.1.20, 2.3.1.22, 2.3.1.26
   stearoyl-CoA + diglyceride (1-16:1, 2-16:1) → CoA + triglyceride (1-16:1, 2-16:1, 3-18:0)  (endoplasmic reticulum membrane)
   Genes: G0V6C4_NAUCC or G0VBC1_NAUCC or G0VEN2_NAUCC

56. diacylglycerol acyltransferase (1-16:1, 2-16:1, 3-18:1), ER membrane, EC 2.3.1.20, 2.3.1.22, 2.3.1.26
   oleoyl-CoA + diglyceride (1-16:1, 2-16:1) → CoA + triglyceride (1-16:1, 2-16:1, 3-18:1)  (endoplasmic reticulum membrane)
   Genes: G0V6C4_NAUCC or G0VBC1_NAUCC or G0VEN2_NAUCC

57. PE (1-16:0, 2-18:1) diacylglycerol (1-16:1, 2-16:1) acyltransferase, ER membrane (reversible), EC 2.3.1.158
   triglyceride (1-16:1, 2-16:1, 3-18:1) + 1-acylglycerophosphoethanolamine (16:0) → diglyceride (1-16:1, 2-16:1) + phosphatidylethanolamine (1-16:0, 2-18:1)  (endoplasmic reticulum membrane)
   Genes: G0VHV1_NAUCC

58. PE (1-16:0, 2-16:1) diacylglycerol (1-16:1, 2-16:1) acyltransferase, ER membrane, EC 2.3.1.158
   diglyceride (1-16:1, 2-16:1) + phosphatidylethanolamine (1-16:0, 2-16:1) → triglyceride (1-16:1, 2-16:1, 3-16:1) + 1-acylglycerophosphoethanolamine (16:0)  (endoplasmic reticulum membrane)
   Genes: G0VHV1_NAUCC

59. PE (1-16:1, 2-16:1) diacylglycerol (1-16:1, 2-16:1) acyltransferase, ER membrane (reversible), EC 2.3.1.158
   triglyceride (1-16:1, 2-16:1, 3-16:1) + 1-acylglycerophosphoethanolamine (16:1) → diglyceride (1-16:1, 2-16:1) + phosphatidylethanolamine (1-16:1, 2-16:1)  (endoplasmic reticulum membrane)
   Genes: G0VHV1_NAUCC

60. PE (1-16:1, 2-16:1) diacylglycerol (1-16:1, 2-16:1) acyltransferase, ER membrane, EC 2.3.1.158
   diglyceride (1-16:1, 2-16:1) + phosphatidylethanolamine (1-16:1, 2-16:1) → triglyceride (1-16:1, 2-16:1, 3-16:1) + 1-acylglycerophosphoethanolamine (16:1)  (endoplasmic reticulum membrane)
   Genes: G0VHV1_NAUCC

61. PE (1-18:0, 2-16:1) diacylglycerol (1-16:1, 2-16:1) acyltransferase, ER membrane (reversible), EC 2.3.1.158
   triglyceride (1-16:1, 2-16:1, 3-16:1) + 1-acylglycerophosphoethanolamine (18:0) → diglyceride (1-16:1, 2-16:1) + phosphatidylethanolamine (1-18:0, 2-16:1)  (endoplasmic reticulum membrane)
   Genes: G0VHV1_NAUCC

62. PE (1-18:0, 2-16:1) diacylglycerol (1-16:1, 2-16:1) acyltransferase, ER membrane, EC 2.3.1.158
   diglyceride (1-16:1, 2-16:1) + phosphatidylethanolamine (1-18:0, 2-16:1) → triglyceride (1-16:1, 2-16:1, 3-16:1) + 1-acylglycerophosphoethanolamine (18:0)  (endoplasmic reticulum membrane)
   Genes: G0VHV1_NAUCC

63. PE (1-18:1, 2-16:1) diacylglycerol (1-16:1, 2-16:1) acyltransferase, ER membrane (reversible), EC 2.3.1.158
   triglyceride (1-16:1, 2-16:1, 3-16:1) + 1-acylglycerophosphoethanolamine (18:1) → diglyceride (1-16:1, 2-16:1) + phosphatidylethanolamine (1-18:1, 2-16:1)  (endoplasmic reticulum membrane)
   Genes: G0VHV1_NAUCC

64. PE (1-18:1, 2-16:1) diacylglycerol (1-16:1, 2-16:1) acyltransferase, ER membrane, EC 2.3.1.158
   diglyceride (1-16:1, 2-16:1) + phosphatidylethanolamine (1-18:1, 2-16:1) → triglyceride (1-16:1, 2-16:1, 3-16:1) + 1-acylglycerophosphoethanolamine (18:1)  (endoplasmic reticulum membrane)
   Genes: G0VHV1_NAUCC

65. PC (1-16:0, 2-16:1) diacylglycerol (1-16:1, 2-16:1) acyltransferase, ER membrane (reversible), EC 2.3.1.158
   triglyceride (1-16:1, 2-16:1, 3-16:1) + 1-acylglycerophosphocholine (16:0) → diglyceride (1-16:1, 2-16:1) + phosphatidylcholine (1-16:0, 2-16:1)  (endoplasmic reticulum membrane)
   Genes: G0VHV1_NAUCC

66. PE (1-16:0, 2-18:1) diacylglycerol (1-16:1, 2-16:1) acyltransferase, ER membrane, EC 2.3.1.158
   diglyceride (1-16:1, 2-16:1) + phosphatidylethanolamine (1-16:0, 2-18:1) → triglyceride (1-16:1, 2-16:1, 3-18:1) + 1-acylglycerophosphoethanolamine (16:0)  (endoplasmic reticulum membrane)
   Genes: G0VHV1_NAUCC

67. PE (1-16:1, 2-18:1) diacylglycerol (1-16:1, 2-16:1) acyltransferase, ER membrane (reversible), EC 2.3.1.158
   triglyceride (1-16:1, 2-16:1, 3-18:1) + 1-acylglycerophosphoethanolamine (16:1) → diglyceride (1-16:1, 2-16:1) + phosphatidylethanolamine (1-16:1, 2-18:1)  (endoplasmic reticulum membrane)
   Genes: G0VHV1_NAUCC

68. PE (1-16:1, 2-18:1) diacylglycerol (1-16:1, 2-16:1) acyltransferase, ER membrane, EC 2.3.1.158
   diglyceride (1-16:1, 2-16:1) + phosphatidylethanolamine (1-16:1, 2-18:1) → triglyceride (1-16:1, 2-16:1, 3-18:1) + 1-acylglycerophosphoethanolamine (16:1)  (endoplasmic reticulum membrane)
   Genes: G0VHV1_NAUCC

69. PE (1-18:0, 2-18:1) diacylglycerol (1-16:1, 2-16:1) acyltransferase, ER membrane (reversible), EC 2.3.1.158
   triglyceride (1-16:1, 2-16:1, 3-18:1) + 1-acylglycerophosphoethanolamine (18:0) → diglyceride (1-16:1, 2-16:1) + phosphatidylethanolamine (1-18:0, 2-18:1)  (endoplasmic reticulum membrane)
   Genes: G0VHV1_NAUCC

70. PE (1-18:0, 2-18:1) diacylglycerol (1-16:1, 2-16:1) acyltransferase, ER membrane, EC 2.3.1.158
   diglyceride (1-16:1, 2-16:1) + phosphatidylethanolamine (1-18:0, 2-18:1) → triglyceride (1-16:1, 2-16:1, 3-18:1) + 1-acylglycerophosphoethanolamine (18:0)  (endoplasmic reticulum membrane)
   Genes: G0VHV1_NAUCC

71. PE (1-18:1, 2-18:1) diacylglycerol (1-16:1, 2-16:1) acyltransferase, ER membrane (reversible), EC 2.3.1.158
   triglyceride (1-16:1, 2-16:1, 3-18:1) + 1-acylglycerophosphoethanolamine (18:1) → diglyceride (1-16:1, 2-16:1) + phosphatidylethanolamine (1-18:1, 2-18:1)  (endoplasmic reticulum membrane)
   Genes: G0VHV1_NAUCC

72. PE (1-18:1, 2-18:1) diacylglycerol (1-16:1, 2-16:1) acyltransferase, ER membrane, EC 2.3.1.158
   diglyceride (1-16:1, 2-16:1) + phosphatidylethanolamine (1-18:1, 2-18:1) → triglyceride (1-16:1, 2-16:1, 3-18:1) + 1-acylglycerophosphoethanolamine (18:1)  (endoplasmic reticulum membrane)
   Genes: G0VHV1_NAUCC

73. PC (1-16:0, 2-18:1) diacylglycerol (1-16:1, 2-16:1) acyltransferase, ER membrane (reversible), EC 2.3.1.158
   triglyceride (1-16:1, 2-16:1, 3-18:1) + 1-acylglycerophosphocholine (16:0) → diglyceride (1-16:1, 2-16:1) + phosphatidylcholine (1-16:0, 2-18:1)  (endoplasmic reticulum membrane)
   Genes: G0VHV1_NAUCC

74. PC (1-16:0, 2-16:1) diacylglycerol (1-16:1, 2-16:1) acyltransferase, ER membrane, EC 2.3.1.158
   diglyceride (1-16:1, 2-16:1) + phosphatidylcholine (1-16:0, 2-16:1) → triglyceride (1-16:1, 2-16:1, 3-16:1) + 1-acylglycerophosphocholine (16:0)  (endoplasmic reticulum membrane)
   Genes: G0VHV1_NAUCC

75. PC (1-16:1, 2-16:1) diacylglycerol (1-16:1, 2-16:1) acyltransferase, ER membrane (reversible), EC 2.3.1.158
   triglyceride (1-16:1, 2-16:1, 3-16:1) + 1-acylglycerophosphocholine (16:1) → diglyceride (1-16:1, 2-16:1) + phosphatidylcholine (1-16:1, 2-16:1)  (endoplasmic reticulum membrane)
   Genes: G0VHV1_NAUCC

76. PC (1-16:1, 2-16:1) diacylglycerol (1-16:1, 2-16:1) acyltransferase, ER membrane, EC 2.3.1.158
   diglyceride (1-16:1, 2-16:1) + phosphatidylcholine (1-16:1, 2-16:1) → triglyceride (1-16:1, 2-16:1, 3-16:1) + 1-acylglycerophosphocholine (16:1)  (endoplasmic reticulum membrane)
   Genes: G0VHV1_NAUCC

77. PC (1-18:1, 2-16:1) diacylglycerol (1-16:1, 2-16:1) acyltransferase, ER membrane (reversible), EC 2.3.1.158
   triglyceride (1-16:1, 2-16:1, 3-16:1) + 1-acylglycerophosphocholine (18:1) → diglyceride (1-16:1, 2-16:1) + phosphatidylcholine (1-18:1, 2-16:1)  (endoplasmic reticulum membrane)
   Genes: G0VHV1_NAUCC

78. PC (1-18:0, 2-16:1) diacylglycerol (1-16:1, 2-16:1) acyltransferase, ER membrane, EC 2.3.1.158
   diglyceride (1-16:1, 2-16:1) + phosphatidylcholine (1-18:0, 2-16:1) → triglyceride (1-16:1, 2-16:1, 3-16:1) + 1-acylglycerophosphocholine (18:0)  (endoplasmic reticulum membrane)
   Genes: G0VHV1_NAUCC

79. PC (1-18:0, 2-18:1) diacylglycerol (1-16:1, 2-16:1) acyltransferase, ER membrane (reversible), EC 2.3.1.158
   triglyceride (1-16:1, 2-16:1, 3-18:1) + 1-acylglycerophosphocholine (18:0) → diglyceride (1-16:1, 2-16:1) + phosphatidylcholine (1-18:0, 2-18:1)  (endoplasmic reticulum membrane)
   Genes: G0VHV1_NAUCC

80. PC (1-18:1, 2-16:1) diacylglycerol (1-16:1, 2-16:1) acyltransferase, ER membrane, EC 2.3.1.158
   diglyceride (1-16:1, 2-16:1) + phosphatidylcholine (1-18:1, 2-16:1) → triglyceride (1-16:1, 2-16:1, 3-16:1) + 1-acylglycerophosphocholine (18:1)  (endoplasmic reticulum membrane)
   Genes: G0VHV1_NAUCC

81. PC (1-18:1, 2-18:1) diacylglycerol (1-16:1, 2-16:1) acyltransferase, ER membrane (reversible), EC 2.3.1.158
   triglyceride (1-16:1, 2-16:1, 3-18:1) + 1-acylglycerophosphocholine (18:1) → diglyceride (1-16:1, 2-16:1) + phosphatidylcholine (1-18:1, 2-18:1)  (endoplasmic reticulum membrane)
   Genes: G0VHV1_NAUCC

82. PC (1-16:0, 2-18:1) diacylglycerol (1-16:1, 2-16:1) acyltransferase, ER membrane, EC 2.3.1.158
   diglyceride (1-16:1, 2-16:1) + phosphatidylcholine (1-16:0, 2-18:1) → triglyceride (1-16:1, 2-16:1, 3-18:1) + 1-acylglycerophosphocholine (16:0)  (endoplasmic reticulum membrane)
   Genes: G0VHV1_NAUCC

83. PC (1-16:1, 2-18:1) diacylglycerol (1-16:1, 2-16:1) acyltransferase, ER membrane (reversible), EC 2.3.1.158
   triglyceride (1-16:1, 2-16:1, 3-18:1) + 1-acylglycerophosphocholine (16:1) → diglyceride (1-16:1, 2-16:1) + phosphatidylcholine (1-16:1, 2-18:1)  (endoplasmic reticulum membrane)
   Genes: G0VHV1_NAUCC

84. PC (1-16:1, 2-18:1) diacylglycerol (1-16:1, 2-16:1) acyltransferase, ER membrane, EC 2.3.1.158
   diglyceride (1-16:1, 2-16:1) + phosphatidylcholine (1-16:1, 2-18:1) → triglyceride (1-16:1, 2-16:1, 3-18:1) + 1-acylglycerophosphocholine (16:1)  (endoplasmic reticulum membrane)
   Genes: G0VHV1_NAUCC

85. PC (1-16:1, 2-16:1) diacylglycerol (1-18:0, 2-16:1) acyltransferase, ER membrane (reversible), EC 2.3.1.158
   triglyceride (1-18:0, 2-16:1, 3-16:1) + 1-acylglycerophosphocholine (16:1) → diglyceride (1-18:0, 2-16:1) + phosphatidylcholine (1-16:1, 2-16:1)  (endoplasmic reticulum membrane)
   Genes: G0VHV1_NAUCC

86. diacylglycerol acyltransferase (1-18:0, 2-16:1, 3-16:0), ER membrane, EC 2.3.1.20, 2.3.1.22, 2.3.1.26
   palmitoyl-CoA + diglyceride (1-18:0, 2-16:1) → CoA + triglyceride (1-18:0, 2-16:1, 3-16:0)  (endoplasmic reticulum membrane)
   Genes: G0V6C4_NAUCC or G0VBC1_NAUCC or G0VEN2_NAUCC

87. diacylglycerol acyltransferase (1-18:0, 2-16:1, 3-16:1), ER membrane, EC 2.3.1.20, 2.3.1.22, 2.3.1.26
   palmitoleoyl-CoA(4-) + diglyceride (1-18:0, 2-16:1) → CoA + triglyceride (1-18:0, 2-16:1, 3-16:1)  (endoplasmic reticulum membrane)
   Genes: G0V6C4_NAUCC or G0VBC1_NAUCC or G0VEN2_NAUCC

88. PE (1-16:0, 2-16:1) diacylglycerol (1-18:0, 2-16:1) acyltransferase, ER membrane (reversible), EC 2.3.1.158
   triglyceride (1-18:0, 2-16:1, 3-16:1) + 1-acylglycerophosphoethanolamine (16:0) → diglyceride (1-18:0, 2-16:1) + phosphatidylethanolamine (1-16:0, 2-16:1)  (endoplasmic reticulum membrane)
   Genes: G0VHV1_NAUCC

89. diacylglycerol acyltransferase (1-18:0, 2-16:1, 3-18:0), ER membrane, EC 2.3.1.20, 2.3.1.22, 2.3.1.26
   stearoyl-CoA + diglyceride (1-18:0, 2-16:1) → CoA + triglyceride (1-18:0, 2-16:1, 3-18:0)  (endoplasmic reticulum membrane)
   Genes: G0V6C4_NAUCC or G0VBC1_NAUCC or G0VEN2_NAUCC

90. diacylglycerol acyltransferase (1-18:0, 2-16:1, 3-18:1), ER membrane, EC 2.3.1.20, 2.3.1.22, 2.3.1.26
   oleoyl-CoA + diglyceride (1-18:0, 2-16:1) → CoA + triglyceride (1-18:0, 2-16:1, 3-18:1)  (endoplasmic reticulum membrane)
   Genes: G0V6C4_NAUCC or G0VBC1_NAUCC or G0VEN2_NAUCC

91. PE (1-16:0, 2-18:1) diacylglycerol (1-18:0, 2-16:1) acyltransferase, ER membrane (reversible), EC 2.3.1.158
   triglyceride (1-18:0, 2-16:1, 3-18:1) + 1-acylglycerophosphoethanolamine (16:0) → diglyceride (1-18:0, 2-16:1) + phosphatidylethanolamine (1-16:0, 2-18:1)  (endoplasmic reticulum membrane)
   Genes: G0VHV1_NAUCC

92. PE (1-16:0, 2-16:1) diacylglycerol (1-18:0, 2-16:1) acyltransferase, ER membrane, EC 2.3.1.158
   diglyceride (1-18:0, 2-16:1) + phosphatidylethanolamine (1-16:0, 2-16:1) → triglyceride (1-18:0, 2-16:1, 3-16:1) + 1-acylglycerophosphoethanolamine (16:0)  (endoplasmic reticulum membrane)
   Genes: G0VHV1_NAUCC

93. PE (1-16:1, 2-16:1) diacylglycerol (1-18:0, 2-16:1) acyltransferase, ER membrane (reversible), EC 2.3.1.158
   triglyceride (1-18:0, 2-16:1, 3-16:1) + 1-acylglycerophosphoethanolamine (16:1) → diglyceride (1-18:0, 2-16:1) + phosphatidylethanolamine (1-16:1, 2-16:1)  (endoplasmic reticulum membrane)
   Genes: G0VHV1_NAUCC

94. PE (1-16:1, 2-16:1) diacylglycerol (1-18:0, 2-16:1) acyltransferase, ER membrane, EC 2.3.1.158
   diglyceride (1-18:0, 2-16:1) + phosphatidylethanolamine (1-16:1, 2-16:1) → triglyceride (1-18:0, 2-16:1, 3-16:1) + 1-acylglycerophosphoethanolamine (16:1)  (endoplasmic reticulum membrane)
   Genes: G0VHV1_NAUCC

95. PE (1-18:0, 2-16:1) diacylglycerol (1-18:0, 2-16:1) acyltransferase, ER membrane (reversible), EC 2.3.1.158
   triglyceride (1-18:0, 2-16:1, 3-16:1) + 1-acylglycerophosphoethanolamine (18:0) → diglyceride (1-18:0, 2-16:1) + phosphatidylethanolamine (1-18:0, 2-16:1)  (endoplasmic reticulum membrane)
   Genes: G0VHV1_NAUCC

96. PE (1-18:0, 2-16:1) diacylglycerol (1-18:0, 2-16:1) acyltransferase, ER membrane, EC 2.3.1.158
   diglyceride (1-18:0, 2-16:1) + phosphatidylethanolamine (1-18:0, 2-16:1) → triglyceride (1-18:0, 2-16:1, 3-16:1) + 1-acylglycerophosphoethanolamine (18:0)  (endoplasmic reticulum membrane)
   Genes: G0VHV1_NAUCC

97. PE (1-18:1, 2-16:1) diacylglycerol (1-18:0, 2-16:1) acyltransferase, ER membrane (reversible), EC 2.3.1.158
   triglyceride (1-18:0, 2-16:1, 3-16:1) + 1-acylglycerophosphoethanolamine (18:1) → diglyceride (1-18:0, 2-16:1) + phosphatidylethanolamine (1-18:1, 2-16:1)  (endoplasmic reticulum membrane)
   Genes: G0VHV1_NAUCC

98. PE (1-18:1, 2-16:1) diacylglycerol (1-18:0, 2-16:1) acyltransferase, ER membrane, EC 2.3.1.158
   diglyceride (1-18:0, 2-16:1) + phosphatidylethanolamine (1-18:1, 2-16:1) → triglyceride (1-18:0, 2-16:1, 3-16:1) + 1-acylglycerophosphoethanolamine (18:1)  (endoplasmic reticulum membrane)
   Genes: G0VHV1_NAUCC

99. PC (1-16:0, 2-16:1) diacylglycerol (1-18:0, 2-16:1) acyltransferase, ER membrane (reversible), EC 2.3.1.158
   triglyceride (1-18:0, 2-16:1, 3-16:1) + 1-acylglycerophosphocholine (16:0) → diglyceride (1-18:0, 2-16:1) + phosphatidylcholine (1-16:0, 2-16:1)  (endoplasmic reticulum membrane)
   Genes: G0VHV1_NAUCC

100. PE (1-16:0, 2-18:1) diacylglycerol (1-18:0, 2-16:1) acyltransferase, ER membrane, EC 2.3.1.158
   diglyceride (1-18:0, 2-16:1) + phosphatidylethanolamine (1-16:0, 2-18:1) → triglyceride (1-18:0, 2-16:1, 3-18:1) + 1-acylglycerophosphoethanolamine (16:0)  (endoplasmic reticulum membrane)
   Genes: G0VHV1_NAUCC

101. PE (1-16:1, 2-18:1) diacylglycerol (1-18:0, 2-16:1) acyltransferase, ER membrane (reversible), EC 2.3.1.158
   triglyceride (1-18:0, 2-16:1, 3-18:1) + 1-acylglycerophosphoethanolamine (16:1) → diglyceride (1-18:0, 2-16:1) + phosphatidylethanolamine (1-16:1, 2-18:1)  (endoplasmic reticulum membrane)
   Genes: G0VHV1_NAUCC

102. PE (1-16:1, 2-18:1) diacylglycerol (1-18:0, 2-16:1) acyltransferase, ER membrane, EC 2.3.1.158
   diglyceride (1-18:0, 2-16:1) + phosphatidylethanolamine (1-16:1, 2-18:1) → triglyceride (1-18:0, 2-16:1, 3-18:1) + 1-acylglycerophosphoethanolamine (16:1)  (endoplasmic reticulum membrane)
   Genes: G0VHV1_NAUCC

103. PE (1-18:0, 2-18:1) diacylglycerol (1-18:0, 2-16:1) acyltransferase, ER membrane (reversible), EC 2.3.1.158
   triglyceride (1-18:0, 2-16:1, 3-18:1) + 1-acylglycerophosphoethanolamine (18:0) → diglyceride (1-18:0, 2-16:1) + phosphatidylethanolamine (1-18:0, 2-18:1)  (endoplasmic reticulum membrane)
   Genes: G0VHV1_NAUCC

104. PE (1-18:0, 2-18:1) diacylglycerol (1-18:0, 2-16:1) acyltransferase, ER membrane, EC 2.3.1.158
   diglyceride (1-18:0, 2-16:1) + phosphatidylethanolamine (1-18:0, 2-18:1) → triglyceride (1-18:0, 2-16:1, 3-18:1) + 1-acylglycerophosphoethanolamine (18:0)  (endoplasmic reticulum membrane)
   Genes: G0VHV1_NAUCC

105. PE (1-18:1, 2-18:1) diacylglycerol (1-18:0, 2-16:1) acyltransferase, ER membrane (reversible), EC 2.3.1.158
   triglyceride (1-18:0, 2-16:1, 3-18:1) + 1-acylglycerophosphoethanolamine (18:1) → diglyceride (1-18:0, 2-16:1) + phosphatidylethanolamine (1-18:1, 2-18:1)  (endoplasmic reticulum membrane)
   Genes: G0VHV1_NAUCC

106. PE (1-18:1, 2-18:1) diacylglycerol (1-18:0, 2-16:1) acyltransferase, ER membrane, EC 2.3.1.158
   diglyceride (1-18:0, 2-16:1) + phosphatidylethanolamine (1-18:1, 2-18:1) → triglyceride (1-18:0, 2-16:1, 3-18:1) + 1-acylglycerophosphoethanolamine (18:1)  (endoplasmic reticulum membrane)
   Genes: G0VHV1_NAUCC

107. PC (1-16:0, 2-18:1) diacylglycerol (1-18:0, 2-16:1) acyltransferase, ER membrane (reversible), EC 2.3.1.158
   triglyceride (1-18:0, 2-16:1, 3-18:1) + 1-acylglycerophosphocholine (16:0) → diglyceride (1-18:0, 2-16:1) + phosphatidylcholine (1-16:0, 2-18:1)  (endoplasmic reticulum membrane)
   Genes: G0VHV1_NAUCC

108. PC (1-16:0, 2-16:1) diacylglycerol (1-18:0, 2-16:1) acyltransferase, ER membrane, EC 2.3.1.158
   diglyceride (1-18:0, 2-16:1) + phosphatidylcholine (1-16:0, 2-16:1) → triglyceride (1-18:0, 2-16:1, 3-16:1) + 1-acylglycerophosphocholine (16:0)  (endoplasmic reticulum membrane)
   Genes: G0VHV1_NAUCC

109. PC (1-18:0, 2-16:1) diacylglycerol (1-18:0, 2-16:1) acyltransferase, ER membrane (reversible), EC 2.3.1.158
   triglyceride (1-18:0, 2-16:1, 3-16:1) + 1-acylglycerophosphocholine (18:0) → diglyceride (1-18:0, 2-16:1) + phosphatidylcholine (1-18:0, 2-16:1)  (endoplasmic reticulum membrane)
   Genes: G0VHV1_NAUCC

110. PC (1-16:1, 2-16:1) diacylglycerol (1-18:0, 2-16:1) acyltransferase, ER membrane, EC 2.3.1.158
   diglyceride (1-18:0, 2-16:1) + phosphatidylcholine (1-16:1, 2-16:1) → triglyceride (1-18:0, 2-16:1, 3-16:1) + 1-acylglycerophosphocholine (16:1)  (endoplasmic reticulum membrane)
   Genes: G0VHV1_NAUCC

111. PC (1-18:1, 2-16:1) diacylglycerol (1-18:0, 2-16:1) acyltransferase, ER membrane (reversible), EC 2.3.1.158
   triglyceride (1-18:0, 2-16:1, 3-16:1) + 1-acylglycerophosphocholine (18:1) → diglyceride (1-18:0, 2-16:1) + phosphatidylcholine (1-18:1, 2-16:1)  (endoplasmic reticulum membrane)
   Genes: G0VHV1_NAUCC

112. PC (1-18:0, 2-16:1) diacylglycerol (1-18:0, 2-16:1) acyltransferase, ER membrane, EC 2.3.1.158
   diglyceride (1-18:0, 2-16:1) + phosphatidylcholine (1-18:0, 2-16:1) → triglyceride (1-18:0, 2-16:1, 3-16:1) + 1-acylglycerophosphocholine (18:0)  (endoplasmic reticulum membrane)
   Genes: G0VHV1_NAUCC

113. PC (1-18:0, 2-18:1) diacylglycerol (1-18:0, 2-16:1) acyltransferase, ER membrane (reversible), EC 2.3.1.158
   triglyceride (1-18:0, 2-16:1, 3-18:1) + 1-acylglycerophosphocholine (18:0) → diglyceride (1-18:0, 2-16:1) + phosphatidylcholine (1-18:0, 2-18:1)  (endoplasmic reticulum membrane)
   Genes: G0VHV1_NAUCC